L-serine biosynthesis in Phytomonospora endophytica

Class: Amino-acid biosynthesis. Proteins placed by automatic annotation (unreviewed entries).

Sub-pathway: L-serine from 3-phospho-D-glycerate
Step 1 of 3: phosphoglycerate dehydrogenase (EC 1.1.1.95); 2-oxoglutarate reductase (EC 1.1.1.399). Genes: HNR73_002463 (A0A841FPW8)
  (2R)-3-phosphoglycerate + NAD(+) = 3-phosphooxypyruvate + NADH + H(+) [RHEA:12641]
  (R)-2-hydroxyglutarate + NAD(+) = 2-oxoglutarate + NADH + H(+) [RHEA:49612]
Step 2 of 3: phosphoserine transaminase (EC 2.6.1.52). Genes: HNR73_005111 (A0A841FU25)
  O-phospho-L-serine + 2-oxoglutarate = 3-phosphooxypyruvate + L-glutamate [RHEA:14329]
  4-(phosphooxy)-L-threonine + 2-oxoglutarate = (R)-3-hydroxy-2-oxo-4-phosphooxybutanoate + L-glutamate [RHEA:16573]
